Two-component system - Fulvivirga ulvae
KEGG pathway fua02020
Organism: Fulvivirga ulvae (Prokaryotes > Bacteria > Bacteroidota > Fulvivirga)
Projected from a reference pathway through KEGG orthologs, so not all of it need apply to this organism.
Class: Environmental Information Processing > Signal transduction

Interactions and regulation (reference wiring, genes placed by orthology)
  Key: -> activation, -| inhibition, => induced expression, =| repressed expression, --- binding, -+- dissociation, ..> indirect effect, -/- lost interaction, ... state change.
  Orthophosphate is linked to LVD17_02545 [phoR]/LVD17_08225 [phoR] (relation type not given)
  LVD17_02545 [phoR]/LVD17_08225 [phoR] -> LVD17_21815 [phoB]; LVD17_02550 [phoB1]/LVD17_12810 [phoB1] (phosphorylation)
  LVD17_02550 [phoB1]/LVD17_12810 [phoB1] => LVD17_10275 [phoD]/LVD17_13070 [phoD]
  the complex of LVD17_05795 [cheA]/LVD17_23300 [cheA]/LVD17_26465 [cheA] + LVD17_23285 [mcp]/LVD17_26475 [mcp] + LVD17_05805 [cheW]/LVD17_23290 [cheW]/LVD17_26470 [cheW] -> LVD17_05800 [cheY] group (LVD17_05800 [cheY], LVD17_07585 [cheY], LVD17_08325 [cheY], LVD17_23295 [cheY], LVD17_26480 [cheY]); LVD17_03885 [cheB] group (LVD17_03885 [cheB], LVD17_22230 [cheB], LVD17_23315 [cheB], LVD17_26495 [cheB], LVD17_00175 [cheBR], LVD17_21525 [cheBR]) (phosphorylation)
  LVD17_03885 [cheB] group -| LVD17_23285 [mcp]/LVD17_26475 [mcp] (demethylation)
  LVD17_03880 [cheR] group (LVD17_03880 [cheR], LVD17_22235 [cheR], LVD17_23310 [cheR], LVD17_26485 [cheR], LVD17_00175 [cheBR], LVD17_21525 [cheBR]) -> LVD17_23285 [mcp]/LVD17_26475 [mcp] (methylation)

Genes
  LVD17_02545: ATP-binding protein [K07636; EC 2.7.13.3]
  LVD17_08225: HAMP domain-containing histidine kinase [K07636; EC 2.7.13.3]
  LVD17_21815: response regulator transcription factor [K07657]
  LVD17_02550: response regulator transcription factor [K07658]
  LVD17_12810: response regulator [K07658]
  LVD17_10275: alkaline phosphatase D family protein [K01113; EC 3.1.3.1]
  LVD17_13070: alkaline phosphatase D family protein [K01113; EC 3.1.3.1]
  LVD17_11775: PstS family phosphate ABC transporter substrate-binding protein [K02040]
  LVD17_04425: efflux RND transporter periplasmic adaptor subunit [K07798]
  LVD17_04445: efflux RND transporter permease subunit [K07787]
  LVD17_26450: response regulator [K07667]
  LVD17_27615: COX15/CtaA family protein [K02259; EC 1.17.99.9]
  LVD17_09070: response regulator transcription factor [K07668]
  dnaA (LVD17_14140): chromosomal replication initiator protein DnaA [K02313]
  LVD17_23445: M15 family metallopeptidase [K08641; EC 3.4.13.22]
  LVD17_18250: response regulator transcription factor [K07684]
  LVD17_04960: response regulator transcription factor [K07685]
  LVD17_17430: beta-lactamase family protein [K01467; EC 3.5.2.6]
  LVD17_28105: histidine kinase [K07777; EC 2.7.13.3]
  LVD17_02390: glutamine synthetase beta-grasp domain-containing protein [K01915; EC 6.3.1.2]
  LVD17_17145: glutamine synthetase III [K01915; EC 6.3.1.2]
  LVD17_11315: sigma-54 dependent transcriptional regulator [K07713]
  LVD17_18505: sigma-54 dependent transcriptional regulator [K07713]
  LVD17_12895: acetyl-CoA C-acetyltransferase [K00626; EC 2.3.1.9]
  LVD17_22865: propanoyl-CoA acyltransferase [K00626; EC 2.3.1.9]
  LVD17_25860: acetyl-CoA C-acyltransferase [K00626; EC 2.3.1.9]
  LVD17_14495: sigma-54 dependent transcriptional regulator [K02667]
  rpoN (LVD17_04490): RNA polymerase factor sigma-54 [K03092]
  LVD17_03880: protein-glutamate O-methyltransferase CheR [K00575; EC 2.1.1.80]
  LVD17_22235: protein-glutamate O-methyltransferase CheR [K00575; EC 2.1.1.80]
  LVD17_23310: methyltransferase domain-containing protein [K00575; EC 2.1.1.80]
  LVD17_26485: chemotaxis protein CheR [K00575; EC 2.1.1.80]
  LVD17_00175: ATP-binding protein [K13924; EC 2.1.1.80, 3.1.1.61]
  LVD17_21525: ATP-binding protein [K13924; EC 2.1.1.80, 3.1.1.61]
  LVD17_23285: methyl-accepting chemotaxis protein [K03406]
  LVD17_26475: methyl-accepting chemotaxis protein [K03406]
  LVD17_05805: chemotaxis protein CheW [K03408]
  LVD17_23290: chemotaxis protein CheW [K03408]
  LVD17_26470: chemotaxis protein CheW [K03408]
  LVD17_05795: chemotaxis protein CheW [K03407; EC 2.7.13.3]
  LVD17_23300: chemotaxis protein CheA [K03407; EC 2.7.13.3]
  LVD17_26465: chemotaxis protein CheA [K03407; EC 2.7.13.3]
  LVD17_05800: response regulator [K03413]
  LVD17_07585: response regulator [K03413]
  LVD17_08325: response regulator [K03413]
  LVD17_23295: response regulator [K03413]
  LVD17_26480: response regulator [K03413]
  LVD17_03885: chemotaxis protein CheB [K03412; EC 3.1.1.61, 3.5.1.44]
  LVD17_22230: chemotaxis protein CheB [K03412; EC 3.1.1.61, 3.5.1.44]
  LVD17_23315: chemotaxis response regulator protein-glutamate methylesterase [K03412; EC 3.1.1.61, 3.5.1.44]
  LVD17_26495: chemotaxis response regulator protein-glutamate methylesterase [K03412; EC 3.1.1.61, 3.5.1.44]
  LVD17_24155: response regulator [K02658]
  LVD17_03365: Crp/Fnr family transcriptional regulator [K10914]
  LVD17_04285: glutaminase [K01425; EC 3.5.1.2]
  ccoN (LVD17_19365): cytochrome-c oxidase, cbb3-type subunit I [K15862; EC 7.1.1.9]
  LVD17_19370: cytochrome C oxidase Cbb3 [K00407]
  LVD17_19375: c-type cytochrome [K00406]
  LVD17_23650: cytochrome ubiquinol oxidase subunit I [K00425; EC 7.1.1.7]
  LVD17_23655: cytochrome d ubiquinol oxidase subunit II [K00426; EC 7.1.1.7]
  LVD17_17450: TolC family protein [K12340]
  LVD17_21330: TolC family protein [K12340]
  LVD17_21640: TolC family protein [K12340]
  LVD17_22160: TolC family protein [K12340]
  LVD17_14385: polysaccharide biosynthesis/export family protein [K01991]
  LVD17_25585: polysaccharide biosynthesis/export family protein [K01991]
  LVD17_03975: low molecular weight phosphotyrosine protein phosphatase [K25307; EC 3.1.3.48]
  LVD17_14380: polysaccharide biosynthesis tyrosine autokinase [K16692; EC 2.7.10.3]
  LVD17_25580: polysaccharide biosynthesis tyrosine autokinase [K16692; EC 2.7.10.3]
  LVD17_12355: pectinesterase family protein [K01051; EC 3.1.1.11]
  LVD17_26440: pectinesterase family protein [K01051; EC 3.1.1.11]
  LVD17_00365: glycoside hydrolase family 5 protein [K01179; EC 3.2.1.4]
  LVD17_04215: glycoside hydrolase family 9 protein [K01179; EC 3.2.1.4]
  LVD17_04245: cellulase family glycosylhydrolase [K01179; EC 3.2.1.4]
  LVD17_11870: cellulase family glycosylhydrolase [K01179; EC 3.2.1.4]
  LVD17_02690: RNA polymerase sigma-70 factor [K23514]
  LVD17_14520: RNA polymerase sigma-70 factor [K23514]
  LVD17_15685: RNA polymerase sigma-70 factor [K23514]
  LVD17_01325: RNA polymerase sigma-70 factor [K23514]
